Cytosolic DNA-sensing pathway - Gekko japonicus (Schlegel's Japanese gecko)
KEGG pathway gja04623
Organism: Gekko japonicus (Schlegel's Japanese gecko) (Eukaryotes > Animals > Reptiles > Squamata)
Genes are placed on KEGG's reference pathway by orthology. The organism may not use every step.
Class: Organismal Systems > Immune system

## Interactions and regulation (reference wiring, genes placed by orthology)
Key: -> activation, -| inhibition, => induced expression, =| repressed expression, --- binding, -+- dissociation, ..> indirect effect, -/- lost interaction, ... state change.
DNASE2/DNASE2B -| DNA (indirect effect)
DNA -> CGAS/107107013 [CGAS]; DDX41
DNA -> RIGI (indirect effect)
DDX41 -> 107107713 [STING1]
CGAS/107107013 [CGAS] => Cyclic GMP-AMP
Cyclic GMP-AMP -> 107107713 [STING1] (binding/association)
TREX1 -| DNA (indirect effect)
SAMHD1 -| DNA (indirect effect)
ADAR -| DNA (indirect effect)
the complex of ZDHHC1/107115921 [ZDHHC1_11] + 107107713 [STING1] -> TBK1; IKBKE
IKBKE --- 107116862 [IRF7]; IRF3
IRF3 => 107108155 [IFNA]
107116862 [IRF7] => 107108155 [IFNA]
TBK1 --- IRF3; 107116862 [IRF7]
NFKB1/RELA => IL6
RIPK1 -> CHUK/IKBKB/107114301 [IKBKG] (phosphorylation)
CHUK/IKBKB/107114301 [IKBKG] phosphorylates NFKBIB/NFKBIA
NFKBIB/NFKBIA -+- NFKB1/RELA
NFKB1/RELA => 107123773 [CXCL10]
107112418 [CASP1] -> 107118765 [IL1B]; 107116145 [IL18]
CASP3/107117397 [CASP7]/107122431 [CASP7] -> GSDME

## Genes
DNASE2 (107112001): deoxyribonuclease 2, lysosomal [K01158; EC 3.1.22.1]
DNASE2B (107117303): deoxyribonuclease 2 beta [K01158; EC 3.1.22.1]
107112418: caspase-1-like [K01370; EC 3.4.22.36]
CASP3 (107115654): caspase 3 [K02187; EC 3.4.22.56]
FADD (107118889): FAS-associated death domain protein [K02373]
NFKB1 (107105754): nuclear factor kappa B subunit 1 [K02580]
NFKBIB (107122000): NF-kappa-B inhibitor beta [K02581]
RIPK1 (107123834): receptor interacting serine/threonine kinase 1 [K02861; EC 2.7.11.1]
POLR2K (107105830): RNA polymerase II subunit K [K03009]
POLR2E (107107350): RNA polymerase II subunit E [K03013]
POLR2F (107105937): RNA polymerase II subunit F [K03014]
POLR2H (107123682): RNA polymerase II subunit H [K03016]
POLR3A (107114996): RNA polymerase III subunit A [K03018; EC 2.7.7.6]
POLR3K (107109336): DNA-directed RNA polymerase III subunit RPC11 [K03019]
107118211: DNA-directed RNA polymerases I and III subunit RPAC2 [K03020]
POLR3B (107124184): RNA polymerase III subunit B [K03021; EC 2.7.7.6]
POLR3H (107118913): DNA-directed RNA polymerase III subunit RPC8 [K03022]
POLR3C (107110098): DNA-directed RNA polymerase III subunit RPC3 [K03023]
POLR3GL (107107955): DNA-directed RNA polymerase III subunit RPC7 [K03024]
POLR3F (107109853): DNA-directed RNA polymerase III subunit RPC6 [K03025]
POLR3D (107113011): DNA-directed RNA polymerase III subunit RPC4 [K03026]
POLR1C (107119066): DNA-directed RNA polymerases I and III subunit RPAC1 [K03027]
107117397: caspase-7-like [K04397; EC 3.4.22.60]
107122431: caspase-7-like [K04397; EC 3.4.22.60]
CHUK (107117758): conserved helix-loop-helix ubiquitous kinase [K04467; EC 2.7.11.10]
107118765: interleukin 1 beta [K04519]
NFKBIA (107119990): NFKB inhibitor alpha [K04734]
RELA (107115220): RELA proto-oncogene, NF-kB subunit [K04735]
IL6 (107116125): interleukin 6 [K05405]
TBK1 (107110994): TANK binding kinase 1 [K05410; EC 2.7.11.10]
IRF3 (107108113): interferon regulatory factor 3 [K05411]
107108155: interferon alpha [K05414]
107116145: interleukin 18 [K05482]
IKBKB (107107812): inhibitor of nuclear factor kappa B kinase subunit beta [K07209; EC 2.7.11.10]
107114301: inhibitor of nuclear factor kappa-B kinase subunit gamma [K07210]
IKBKE (107115324): inhibitor of nuclear factor kappa B kinase subunit epsilon [K07211; EC 2.7.11.10]
MLKL (107126191): mixed lineage kinase domain like pseudokinase [K08849; EC 2.7.11.1]
107116862: interferon regulatory factor 7 [K09447]
TREX1 (107115530): three prime repair exonuclease 1 [K10790; EC 3.1.11.2]
RIGI (107113238): DExD/H-box helicase 58 [K12646; EC 5.6.2.6]
107107713: stimulator of interferon genes protein [K12654]
107123773: C-X-C motif chemokine 10 [K12671]
ADAR (107117082): adenosine deaminase, RNA specific [K12968; EC 3.5.4.37]
DDX41 (107111566): DEAD-box helicase 41 [K13116; EC 5.6.2.7]
POLR3E (107123040): DNA-directed RNA polymerase III subunit RPC5 [K14721]
G3BP1 (107113899): G3BP stress granule assembly factor 1 [K17265; EC 5.6.2.5, 5.6.2.3]
107107013: cyclic GMP-AMP synthase-like [K17834; EC 2.7.7.86]
CGAS (107123189): Mab-21 domain containing 1 [K17834; EC 2.7.7.86]
107115921: probable palmitoyltransferase ZDHHC11 [K20027; EC 2.3.1.225]
ZDHHC1 (107118858): zinc finger DHHC-type containing 1 [K20027; EC 2.3.1.225]
GSDME (107126218): DFNA5, deafness associated tumor suppressor [K22146]
SAMHD1 (107122217): SAM and HD domain containing deoxynucleoside triphosphate triphosphohydrolase 1 [K22544; EC 3.1.5.-]
